L-proline biosynthesis in Rhodopirellula islandica

Class: Amino-acid biosynthesis. Proteins placed by automatic annotation (unreviewed entries).

Sub-pathway: L-glutamate 5-semialdehyde from L-glutamate
Step 1 of 2: glutamate 5-kinase (EC 2.7.2.11). Genes: proB (RISK_001303, A0A0J1BJF0)
  L-glutamate + ATP = L-glutamyl 5-phosphate + ADP [RHEA:14877]
Step 2 of 2: glutamate-5-semialdehyde dehydrogenase (EC 1.2.1.41). Genes: proA (RISK_001787, A0A0J1BHC1)
  L-glutamate 5-semialdehyde + phosphate + NADP(+) = L-glutamyl 5-phosphate + NADPH + H(+) [RHEA:19541]

Sub-pathway: L-proline from L-glutamate 5-semialdehyde
Step 1 of 1: pyrroline-5-carboxylate reductase (EC 1.5.1.2). Genes: proC (RISK_004097, A0A0J1BAE4)
  L-proline + NAD(+) = (S)-1-pyrroline-5-carboxylate + NADH + 2 H(+) [RHEA:14105]
  L-proline + NADP(+) = (S)-1-pyrroline-5-carboxylate + NADPH + 2 H(+) [RHEA:14109]
